# Glycolysis / Gluconeogenesis - Caulobacter mirabilis
KEGG pathway cmb00010
Organism: Caulobacter mirabilis (Prokaryotes > Bacteria > Alphaproteobacteria > Caulobacter)
The steps and any description are KEGG's general ones. This genome's genes are matched to them by orthology.
Class: Metabolism > Carbohydrate metabolism

Gluconeogenesis, oxaloacetate => fructose-6P (module M00003, complete in this genome)
Step 1: Oxaloacetate => Phosphoenolpyruvate. GTP + Oxaloacetate <=> GDP + Phosphoenolpyruvate + CO2 (R00431, EC 4.1.1.32). Catalysed by phosphoenolpyruvate carboxykinase (GTP): CSW64_07965. Alternatively: ITP + Oxaloacetate <=> IDP + Phosphoenolpyruvate + CO2 (R00726, EC 4.1.1.32). Catalysed by phosphoenolpyruvate carboxykinase (GTP): CSW64_07965.
Step 2: Phosphoenolpyruvate <=> 2-Phospho-D-glycerate. 2-Phospho-D-glycerate <=> Phosphoenolpyruvate + H2O (R00658, EC 4.2.1.11). Catalysed by enolase 1/2/3: CSW64_11595, CSW64_17985.
Step 3: 2-Phospho-D-glycerate <=> 3-Phospho-D-glycerate (R01518, EC 5.4.2.11). Catalysed by 2,3-bisphosphoglycerate-dependent phosphoglycerate mutase: CSW64_16945.
Step 4: 3-Phospho-D-glycerate <=> 3-Phospho-D-glyceroyl phosphate. ATP + 3-Phospho-D-glycerate <=> ADP + 3-Phospho-D-glyceroyl phosphate (R01512, EC 2.7.2.3). Catalysed by phosphoglycerate kinase: pgk (CSW64_02880).
Step 5: 3-Phospho-D-glyceroyl phosphate <=> D-Glyceraldehyde 3-phosphate. D-Glyceraldehyde 3-phosphate + Orthophosphate + NAD+ <=> 3-Phospho-D-glyceroyl phosphate + NADH + H+ (R01061, EC 1.2.1.12). Catalysed by glyceraldehyde 3-phosphate dehydrogenase (phosphorylating): gap (CSW64_02870).
Step 6: D-Glyceraldehyde 3-phosphate <=> Glycerone phosphate (R01015, EC 5.3.1.1). Catalysed by triosephosphate isomerase (TIM): CSW64_10875.
Step 7: Glycerone phosphate + D-Glyceraldehyde 3-phosphate <=> D-Fructose 1,6-bisphosphate. D-Fructose 1,6-bisphosphate <=> Glycerone phosphate + D-Glyceraldehyde 3-phosphate (R01068, EC 4.1.2.13). Catalysed by fructose-bisphosphate aldolase, class II: CSW64_02885.
Step 8: D-Fructose 1,6-bisphosphate => D-Fructose 6-phosphate. D-Fructose 1,6-bisphosphate + H2O <=> D-Fructose 6-phosphate + Orthophosphate (R00762, EC 3.1.3.11). Catalysed by fructose-1,6-bisphosphatase II / sedoheptulose-1,7-bisphosphatase: glpX (CSW64_10455).

Pyruvate oxidation, pyruvate => acetyl-CoA (module M00307, complete in this genome)
Step 1: Pyruvate + Thiamin diphosphate => 2-(alpha-Hydroxyethyl)thiamine diphosphate. Pyruvate + Thiamin diphosphate <=> 2-(alpha-Hydroxyethyl)thiamine diphosphate + CO2 (R00014, EC 1.2.4.1). Catalysed by pyruvate dehydrogenase E1 component subunit alpha: pdhA (CSW64_11570); pyruvate dehydrogenase E1 component subunit beta: CSW64_11565; pyruvate dehydrogenase E1 component: CSW64_08945.
Step 2: 2-(alpha-Hydroxyethyl)thiamine diphosphate + Enzyme N6-(lipoyl)lysine <=> [Dihydrolipoyllysine-residue acetyltransferase] S-acetyldihydrolipoyllysine + Thiamin diphosphate (R03270, EC 1.2.4.1). Catalysed by pyruvate dehydrogenase E1 component subunit alpha: pdhA; pyruvate dehydrogenase E1 component subunit beta: CSW64_11565; pyruvate dehydrogenase E1 component: CSW64_08945.
Step 3: [Dihydrolipoyllysine-residue acetyltransferase] S-acetyldihydrolipoyllysine <=> Acetyl-CoA + Enzyme N6-(dihydrolipoyl)lysine. Acetyl-CoA + Enzyme N6-(dihydrolipoyl)lysine <=> CoA + [Dihydrolipoyllysine-residue acetyltransferase] S-acetyldihydrolipoyllysine (R02569, EC 2.3.1.12). Catalysed by pyruvate dehydrogenase E2 component (dihydrolipoyllysine-residue acetyltransferase): CSW64_11555.
Alternative to steps 1-3: Pyruvate => Acetyl-CoA. Pyruvate + CoA + NAD+ <=> Acetyl-CoA + CO2 + NADH + H+ (R00209, EC 1.2.1.104). Catalysed by pyruvate dehydrogenase E1 component subunit alpha: pdhA; pyruvate dehydrogenase E1 component subunit beta: CSW64_11565; pyruvate dehydrogenase E1 component: CSW64_08945; dihydrolipoyl dehydrogenase: CSW64_20010, lpdA (CSW64_11550); pyruvate dehydrogenase E2 component (dihydrolipoyllysine-residue acetyltransferase): CSW64_11555. Alternatively: 2 Reduced ferredoxin + Acetyl-CoA + CO2 + 2 H+ <=> 2 Oxidized ferredoxin + Pyruvate + CoA (R01196, EC 1.2.7.11). Catalysed by 2-oxoglutarate/2-oxoacid ferredoxin oxidoreductase subunit alpha: CSW64_17735; 2-oxoglutarate/2-oxoacid ferredoxin oxidoreductase subunit beta: CSW64_17730.
Step 4: Enzyme N6-(dihydrolipoyl)lysine <=> Enzyme N6-(lipoyl)lysine. Enzyme N6-(dihydrolipoyl)lysine + NAD+ <=> Enzyme N6-(lipoyl)lysine + NADH + H+ (R07618, EC 1.8.1.4). Catalysed by dihydrolipoyl dehydrogenase: CSW64_20010, lpdA.

Glycolysis (Embden-Meyerhof pathway), glucose => pyruvate (module M00001, partly present)
Step 1: alpha-D-Glucose => alpha-D-Glucose 6-phosphate. ATP + alpha-D-Glucose <=> ADP + alpha-D-Glucose 6-phosphate (R01786, EC 2.7.1.2). Catalysed by glucokinase: CSW64_08275.
Step 2: alpha-D-Glucose 6-phosphate <=> D-Fructose 6-phosphate (R13199, EC 5.3.1.9). Catalysed by glucose-6-phosphate isomerase: CSW64_01945.
Step 3: D-Fructose 6-phosphate => D-Fructose 1,6-bisphosphate. Reaction R00756 or R05805. No gene is listed for this step.
Step 4: D-Fructose 1,6-bisphosphate <=> Glycerone phosphate + D-Glyceraldehyde 3-phosphate. Reaction R01068 (CSW64_02885), as in step 7 of module M00003.
Step 5: Glycerone phosphate <=> D-Glyceraldehyde 3-phosphate. Reaction R01015 (CSW64_10875), as in step 6 of module M00003.
Step 6: D-Glyceraldehyde 3-phosphate <=> 3-Phospho-D-glyceroyl phosphate. Reaction R01061 (gap), as in step 5 of module M00003.
Step 7: 3-Phospho-D-glyceroyl phosphate <=> 3-Phospho-D-glycerate. Reaction R01512 (pgk), as in step 4 of module M00003.
Step 8: 3-Phospho-D-glycerate <=> 2-Phospho-D-glycerate. Reaction R01518 (CSW64_16945), as in step 3 of module M00003.
Step 9: 2-Phospho-D-glycerate <=> Phosphoenolpyruvate. Reaction R00658 (CSW64_11595, CSW64_17985), as in step 2 of module M00003.
Step 10: Phosphoenolpyruvate => Pyruvate. Reaction R00200. No gene is listed for this step.

Further reactions
beta-D-Glucose => beta-D-Glucose 6-phosphate. ATP + beta-D-Glucose <=> ADP + beta-D-Glucose 6-phosphate (R01600, EC 2.7.1.2). Catalysed by glucokinase: CSW64_08275.
alpha-D-Glucose 6-phosphate <=> beta-D-Glucose 6-phosphate (R02739, EC 5.3.1.9). Catalysed by glucose-6-phosphate isomerase: CSW64_01945.
alpha-D-Glucose 6-phosphate <=> beta-D-Fructose 6-phosphate (R02740, EC 5.3.1.9). Catalysed by glucose-6-phosphate isomerase: CSW64_01945.
Pyruvate <=> Phosphoenolpyruvate. ATP + Pyruvate + Orthophosphate <=> AMP + Phosphoenolpyruvate + Diphosphate (R00206, EC 2.7.9.1). Catalysed by pyruvate, orthophosphate dikinase: CSW64_14170.
Acetate => Acetyl-CoA. ATP + Acetate + CoA <=> AMP + Diphosphate + Acetyl-CoA (R00235, EC 6.2.1.1). Catalysed by acetyl-CoA synthetase: acs (CSW64_00610).
Acetaldehyde <=> Acetate. Acetaldehyde + NAD+ + H2O <=> Acetate + NADH + H+ (R00710, EC 1.2.1.3). Catalysed by aldehyde dehydrogenase (NAD+): CSW64_17620.
Ethanol <=> Acetaldehyde. Ethanol + NAD+ <=> Acetaldehyde + NADH + H+ (R00754, EC 1.1.1.1). Catalysed by S-(hydroxymethyl)glutathione dehydrogenase / alcohol dehydrogenase: CSW64_06135, CSW64_03820.
D-Glucose 1-phosphate <=> alpha-D-Glucose 6-phosphate (R00959, EC 5.4.2.2). Catalysed by phosphomannomutase / phosphoglucomutase: CSW64_16960.
Salicin 6-phosphate => beta-D-Glucose 6-phosphate. Salicin 6-phosphate + H2O <=> Salicyl alcohol + beta-D-Glucose 6-phosphate (R05134, EC 3.2.1.86). Catalysed by 6-phospho-beta-glucosidase: CSW64_07365.
Arbutin 6-phosphate => beta-D-Glucose 6-phosphate. Arbutin 6-phosphate + H2O <=> Hydroquinone + beta-D-Glucose 6-phosphate (R05133, EC 3.2.1.86). Catalysed by 6-phospho-beta-glucosidase: CSW64_07365.

Modules complete in this genome
Gluconeogenesis, oxaloacetate => fructose-6P (M00003)
Pyruvate oxidation, pyruvate => acetyl-CoA (M00307)
